Organism: Oryza sativa ssp. indica
Source: MapMan bin assignment (PLAZA 5.0)

Genes assigned to this bin (1):
- OsR498G0101687800.01

MapMan bin: External stimuli response > symbiont > solute transport > phosphate transporter (PT4)
Identifier: 26.10.4.2
Parent bin: External stimuli response > symbiont > solute transport
